Malonyl-CoA biosynthesis in Viridothelium virens

Class: Lipid metabolism. Proteins placed by automatic annotation (unreviewed entries).

Sub-pathway: malonyl-CoA from acetyl-CoA
Step 1 of 1: biotin carboxylase (EC 6.3.4.14); acetyl-CoA carboxylase (EC 6.4.1.2). Genes: EV356DRAFT_537126 (A0A6A6GUU7)
  N(6)-biotinyl-L-lysyl-[protein] + hydrogencarbonate + ATP = N(6)-carboxybiotinyl-L-lysyl-[protein] + ADP + phosphate + H(+) [RHEA:13501]
  hydrogencarbonate + acetyl-CoA + ATP = malonyl-CoA + ADP + phosphate + H(+) [RHEA:11308]
